# Benzoate degradation - Proteiniphilum saccharofermentans
KEGG pathway psac00362
Organism: Proteiniphilum saccharofermentans (Prokaryotes > Bacteria > Bacteroidota > Proteiniphilum)
Derived from the reference map by orthology, which does not show that the pathway is active here.
Class: Metabolism > Xenobiotics biodegradation and metabolism

Reactions:
  Catechol => 2-Hydroxymuconate semialdehyde. Catechol + Oxygen <=> 2-Hydroxymuconate semialdehyde (R00816, EC 1.13.11.2). Catalysed by catechol 2,3-dioxygenase: PSM36_1787.
  2-Carboxy-2,5-dihydro-5-oxofuran-2-acetate <=> 2-Oxo-2,3-dihydrofuran-5-acetate. 2-Carboxy-2,5-dihydro-5-oxofuran-2-acetate <=> 2-Oxo-2,3-dihydrofuran-5-acetate + CO2 (R03470, EC 4.1.1.44). Catalysed by 4-carboxymuconolactone decarboxylase: PSM36_0747.
  (S)-3-Hydroxybutanoyl-CoA => Acetoacetyl-CoA. (S)-3-Hydroxybutanoyl-CoA + NADP+ <=> Acetoacetyl-CoA + NADPH + H+ (R01976, EC 1.1.1.157). Catalysed by 3-hydroxybutyryl-CoA dehydrogenase: PSM36_2749.
  Glutaconyl-1-CoA => Crotonoyl-CoA. Glutaconyl-1-CoA <=> Crotonoyl-CoA + CO2 (R03028, EC 1.3.8.6, 7.2.4.5). Catalysed by carboxybiotin decarboxylase: PSM36_0959, PSM36_2144, gcdB (PSM36_2145); glutaconyl-CoA/methylmalonyl-CoA decarboxylase subunit gamma: PSM36_2143.
  3-Sulfocatechol => 2-Hydroxymuconate. 3-Sulfocatechol + Oxygen + H2O <=> 2-Hydroxymuconate + Sulfite (R07795, EC 1.13.11.2). Catalysed by catechol 2,3-dioxygenase: PSM36_1787.
